One subsystem of AGORA2 Dechlorosoma suillum PS, a genome-scale metabolic model of Dechlorosoma suillum PS, version 2.01: 8 reactions and 7 genes.

1. acetyl-CoA C-acyltransferase (butanoyl-CoA) (r), EC 2.3.1.16
   Acetyl-CoA + Butanoyl-CoA <-> 3-Oxohexanoyl-CoA + CoA  (cytosol)
   Genes: (DSUI_RS15880 or DSUI_RS01545 or DSUI_RS01505) or (DSUI_RS15880 or DSUI_RS01505 or DSUI_RS04705 or DSUI_RS01545)

2. acetyl-CoA C-acyltransferase (hexanoyl-CoA) (r), EC 2.3.1.16
   Acetyl-CoA + Hexanoyl-CoA (n-C6:0CoA) <-> 3-Oxooctanoyl-CoA + CoA  (cytosol)
   Genes: DSUI_RS01545 or DSUI_RS01505 or DSUI_RS15880

3. acetyl-CoA C-acyltransferase (octanoyl-CoA) (r), EC 2.3.1.16
   Acetyl-CoA + Octanoyl-CoA (n-C8:0CoA) <-> 3-Oxodecanoyl-CoA + CoA  (cytosol)
   Genes: DSUI_RS15880 or DSUI_RS01505 or DSUI_RS01545

4. acetyl-CoA C-acyltransferase (decanoyl-CoA) (r), EC 2.3.1.16
   Acetyl-CoA + Decanoyl-CoA (n-C10:0CoA) <-> 3-Oxododecanoyl-CoA + CoA  (cytosol)
   Genes: DSUI_RS01545 or DSUI_RS01505 or DSUI_RS15880

5. acetyl-CoA C-acyltransferase (dodecanoyl-CoA) (r), EC 2.3.1.16
   Acetyl-CoA + Dodecanoyl-CoA (n-C12:0CoA) <-> 3-Oxotetradecanoyl-CoA + CoA  (cytosol)
   Genes: DSUI_RS01545 or DSUI_RS01505 or DSUI_RS15880

6. acetyl-CoA C-acyltransferase (tetradecanoyl-CoA) (r), EC 2.3.1.16
   Acetyl-CoA + Tetradecanoyl-CoA (n-C14:0CoA) <-> 3-oxopalmitoyl-CoA(4-) + CoA  (cytosol)
   Genes: DSUI_RS01505 or DSUI_RS01545 or DSUI_RS15880

7. Acetyl Coenzyme A Acp Transacylase, EC 2.3.1.38
   acyl carrier protein + Acetyl-CoA <-> Acetyl-ACP + CoA  (cytosol)
   Genes: DSUI_RS11915 and DSUI_RS11935

8. Malonyl Coenzyme A-Acp Transacylase, EC 2.3.1.85
   acyl carrier protein + Malonyl-CoA <-> CoA + Malonyl-[acyl-carrier protein]  (cytosol)
   Genes: DSUI_RS11920

Subsystem: Fatty acid oxidation